Lipoprotein biosynthesis (signal peptide cleavage) in Alkalibaculum bacchi

Class: Protein modification. Proteins placed by automatic annotation (unreviewed entries).

Other members. Genes: lspA (DES36_11438, A0A366I2D9), lspA (DES36_10472, A0A366IDP9)
